Pantoea agglomerans UAEU18
==========================

Carbohydrate-active enzymes of this genome, by CAZy family (locus or protein name [GenBank protein]).
Taxonomy ID: 549
Lineage: cellular organisms; Bacteria; Pseudomonadati; Pseudomonadota; Gammaproteobacteria; Enterobacterales; Erwiniaceae; Pantoea; group; Pantoea agglomerans
Glycoside Hydrolases (GH) in 49 proteins; GlycosylTransferases (GT) in 53 proteins; Carbohydrate Esterases (CE) in 3 proteins; Carbohydrate-Binding Modules (CBM) in 8 proteins

GH1 (7): GW574_09535 [QIA52541.1]; GW574_19610 [QIA54558.1]; GW574_19140 (AscB) [QIA54469.1]; GW574_01660 [QIA51112.1]; GW574_22080 (fragment) [QIA55029.1]; GW574_09445 [QIA52523.1]; GW574_22085 (fragment) [QIA55030.1]
GH1+GT4 (1): GW574_18165 [QIA54119.1]
GH2 (1): GW574_17330 [QIA53959.1]
GH3 (2): GW574_01955 (NagZ) [QIA51169.1]; GW574_00300 (BglX) [QIA50863.1]
GH8 (1): GW574_13665 [QIA53301.1]
GH13 (3): GW574_05675 (AmyA) [QIA51846.1]; GW574_11550 [QIA52916.1]; GW574_03125 (TreY) [QIA51378.1]
GH15 (2): GW574_03955 [QIA51528.1]; GW574_00260 [QIA50855.1]
GH20 (2): GW574_15410 [QIA53610.1]; GW574_00285 [QIA50860.1]
GH23 (4): GW574_09765 (MltC) [QIA52584.1]; GW574_02130 (EmtA) [QIA51201.1]; GW574_08460 (MltF) [QIA52353.1]; GW574_16060 (SltY) [QIA53720.1]
GH23+CBM50+CBM50 (1): GW574_16965 (MltD) [QIA53888.1]
GH24 (1): GW574_17210 [QIA53935.1]
GH28 (1): GW574_14830 [QIA54351.1]
GH31 (1): GW574_09970 [QIA52623.1]
GH32 (1): GW574_21890 [QIA54995.1]
GH33 (1): GW574_16555 [QIA53814.1]
GH37 (2): GW574_02200 (TreA) [QIA51215.1]; GW574_09865 (TreF) [QIA54312.1]
GH42 (1): GW574_20950 [QIA54782.1]
GH43 (1): GW574_16490 [QIA53803.1]
GH53 (1): GW574_20955 [QIA54783.1]
GH73 (1): GW574_01825 (FlgJ) [QIA51144.1]
GH77 (2): GW574_20455 (MalQ) [QIA54700.1]; GW574_11575 (MalQ) [QIA52921.1]
GH102 (1): GW574_09320 (MltA) [QIA52504.1]
GH103 (1): GW574_09050 (MltB) [QIA52452.1]
GH105 (1): GW574_01925 [QIA51164.1]
GH186 (2): GW574_01675 [QIA54222.1]; GW574_07170 [QIA52121.1]
GHnc (3): GW574_21135 [QIA54850.1]; GW574_21125 [QIA54848.1]; GW574_01900 (YceG) [QIA51159.1]
GT1 (1): GW574_20620 [QIA54728.1]
GT2 (10): GW574_01680 (MdoH) [QIA51115.1]; GW574_22270 (ArnC) [QIA55058.1]; GW574_00965 [QIA50989.1]; GW574_13645 (BcsA) [QIA53297.1]; GW574_06635 [QIA52021.1]; GW574_01615 [QIA51104.1]; GW574_12680 [QIA53122.1]; GW574_04385 [QIA51612.1]; GW574_12700 [QIA53126.1]; GW574_06640 [QIA52022.1]
GT4 (7): GW574_06615 (WcaL) [QIA52017.1]; GW574_06555 [QIA52006.1]; GW574_12635 [QIA53114.1]; GW574_06550 [QIA52005.1]; GW574_06630 [QIA52020.1]; GW574_12690 [QIA53124.1]; GW574_09680 [QIA54311.1]
GT4+GT4+GT4 (1): GW574_06570 [QIA52009.1]
GT5 (1): GW574_11655 (GlgA) [QIA52936.1]
GT8 (2): GW574_12675 [QIA53121.1]; GW574_06340 [QIA51967.1]
GT9 (5): GW574_12660 (RfaF) [QIA53118.1]; GW574_02075 [QIA51193.1]; GW574_12685 (RfaQ) [QIA53123.1]; GW574_02065 [QIA51191.1]; GW574_12665 (RfaC) [QIA53119.1]
GT17 (1): GW574_05730 [QIA51857.1]
GT19 (1): GW574_16840 (LpxB) [QIA53868.1]
GT20 (2): GW574_05540 (OtsA) [QIA51822.1]; GW574_19435 [QIA54527.1]
GT26 (1): GW574_13830 (RffM) [QIA53329.1]
GT28 (1): GW574_16390 (MurG) [QIA53783.1]
GT30 (1): GW574_12695 [QIA53125.1]
GT35 (3): GW574_11650 [QIA52935.1]; GW574_20450 (MalP) [QIA54699.1]; GW574_11580 (MalP) [QIA52922.1]
GT51 (4): GW574_08355 (PbpC) [QIA52332.1]; GW574_16690 (MrcB) [QIA53840.1]; GW574_11490 (MrcA) [QIA52904.1]; GW574_15050 (MtgA) [QIA53543.1]
GT56 (1): GW574_13820 [QIA53327.1]
GT81 (1): GW574_05845 [QIA51878.1]
GT83 (1): GW574_22285 (ArnT) [QIA55061.1]
GT99 (1): GW574_06575 [QIA52010.1]
GT101 (1): GW574_03775 [QIA51498.1]
GT119 (2): GW574_18300 (MrdB) [QIA54379.1]; GW574_16385 (FtsW) [QIA53782.1]
GT120 (1): GW574_13825 (WzyE) [QIA53328.1]
GT121 (1): GW574_09675 [QIA52567.1]
GT122 (1): GW574_06645 [QIA52023.1]
GTnc (1): GW574_03980 [QIA51533.1]
CE4 (1): GW574_17010 (PuuE) [QIA53895.1]
CE9 (1): GW574_18445 (NagA) [QIA54165.1]
CE11 (1): GW574_16420 (LpxC) [QIA53789.1]
CBM48+GH13 (4): GW574_03120 (GlgX) [QIA51377.1]; GW574_11665 (GlgX) [QIA52938.1]; GW574_11670 (GlgB) [QIA52939.1]; GW574_03130 (TreZ) [QIA51379.1]
CBM50 (2): GW574_17565 (LysM) [QIA54004.1]; GW574_05345 (MepM) [QIA51784.1]
CBM50+CBM50 (1): GW574_10755 (AmiB) [QIA52769.1]